Pentose phosphate pathway in Scheffersomyces stipitis CBS 6054

Class: Carbohydrate degradation. Proteins placed by automatic annotation (unreviewed entries).

Sub-pathway: D-glyceraldehyde 3-phosphate and beta-D-fructose 6-phosphate from D-ribose 5-phosphate and D-xylulose 5-phosphate (non-oxidative stage)
Step 2 of 3: transaldolase (EC 2.2.1.2). Genes: TAL1 (PICST_74289, A3M0D0)
  D-sedoheptulose 7-phosphate + D-glyceraldehyde 3-phosphate = D-erythrose 4-phosphate + beta-D-fructose 6-phosphate [RHEA:17053]

Sub-pathway: D-ribulose 5-phosphate from D-glucose 6-phosphate (oxidative stage)
Step 1 of 3: glucose-6-phosphate dehydrogenase (NADP(+)) (EC 1.1.1.49); glucose-6-phosphate dehydrogenase [NAD(P)(+)] (EC 1.1.1.363). Genes: ZWF1 (PICST_85065, A3LYR5)
  D-glucose 6-phosphate + NADP(+) = 6-phospho-D-glucono-1,5-lactone + NADPH + H(+) [RHEA:15841]
Step 3 of 3: phosphogluconate dehydrogenase (NADP(+)-dependent, decarboxylating) (EC 1.1.1.44). Genes: GND1 (PICST_69500, A3GI40)
  6-phospho-D-gluconate + NADP(+) = D-ribulose 5-phosphate + CO2 + NADPH [RHEA:10116]

Sub-pathway: D-xylulose 5-phosphate from D-ribulose 5-phosphate (non-oxidative stage)
Step 1 of 1: ribulose-phosphate 3-epimerase (EC 5.1.3.1). Genes: RPE1 (PICST_50761, A3M0L9)
  D-ribulose 5-phosphate = D-xylulose 5-phosphate [RHEA:13677]
